Pathway: Phosphonate and phosphinate metabolism - Roseobacter denitrificans
KEGG pathway rde00440
Organism: Roseobacter denitrificans (Prokaryotes > Bacteria > Alphaproteobacteria > Roseobacter)
Projected from a reference pathway through KEGG orthologs, so not all of it need apply to this organism.
Class: Metabolism > Metabolism of other amino acids

Natural products containing carbon-phosphorous bonds, so-called C-P compounds, are derivatives of phosphonate and phosphinate with substitution of alkyl group for hydrogen of phosphorus-hydrogen bonds. C-P compounds have been found in many organisms, but only protists and bacteria, mostly Actinobacteria, have biosynthetic capacity. A common reaction in the biosynthetic pathway is C-P bond forming reaction from phosphoenolpyruvate (PEP) to phosphonopyruvate (PnPy) catalyzed by PEP phosphomutase. 2-Aminoethylphosphonate (AEP) is the most abundant C-P compound in the natural world. AEP derivatives include phosphonoprotein, phosphonoglycan, and phosphonolipid. Other known C-P compounds are bioactive substances used in medicine (antibiotics) and agriculture (herbicide) such as fosfomycin, FR-33289, rhizocticin, and bialaphos.

## Reactions
  Methylphosphonate => alpha-D-Ribose 1-methylphosphonate 5-triphosphate. ATP + Methylphosphonate <=> alpha-D-Ribose 1-methylphosphonate 5-triphosphate + Adenine (R10185, EC 2.7.8.37). Catalysed by alpha-D-ribose 1-methylphosphonate 5-triphosphate synthase subunit PhnL: phnL (RD1_2389); alpha-D-ribose 1-methylphosphonate 5-triphosphate synthase subunit PhnI: phnI (RD1_2392); alpha-D-ribose 1-methylphosphonate 5-triphosphate synthase subunit PhnH: phnH (RD1_2393); alpha-D-ribose 1-methylphosphonate 5-triphosphate synthase subunit PhnG: phnG (RD1_2394).
  alpha-D-Ribose 1-methylphosphonate 5-triphosphate => alpha-D-Ribose 1-methylphosphonate 5-phosphate. alpha-D-Ribose 1-methylphosphonate 5-triphosphate + H2O <=> alpha-D-Ribose 1-methylphosphonate 5-phosphate + Diphosphate (R10186, EC 3.6.1.63). Catalysed by alpha-D-ribose 1-methylphosphonate 5-triphosphate diphosphatase: phnM (RD1_2387), RD1_3512.
  alpha-D-Ribose 1-methylphosphonate 5-phosphate => Methane + alpha-D-Ribose 1,2-cyclic phosphate 5-phosphate. alpha-D-Ribose 1-methylphosphonate 5-phosphate + S-Adenosyl-L-methionine + Reduced acceptor <=> alpha-D-Ribose 1,2-cyclic phosphate 5-phosphate + Methane + L-Methionine + 5'-Deoxyadenosine + Acceptor (R10204, EC 4.7.1.1). Catalysed by alpha-D-ribose 1-methylphosphonate 5-phosphate C-P lyase: RD1_2391.
  alpha-D-Ribose 1,2-cyclic phosphate 5-phosphate => D-Ribose 1,5-bisphosphate. alpha-D-Ribose 1,2-cyclic phosphate 5-phosphate + H2O <=> D-Ribose 1,5-bisphosphate (R10205, EC 3.1.4.55). Catalysed by phosphoribosyl 1,2-cyclic phosphate phosphodiesterase: RD1_3469.

## Compounds on the reference map, across all species
Pyruvate; Acetate; Glycine; Phosphoenolpyruvate; Acetaldehyde; D-Ribose 5-phosphate; D-Ribose 1,5-bisphosphate; Methane; 3-Phosphonopyruvate; Phosphonoacetaldehyde; 2-Aminoethylphosphonate; L-Phosphinothricin; 2-Amino-3-phosphonopropanoate; CMP-2-aminoethylphosphonate; CMP-N-trimethyl-2-aminoethylphosphonate; Diacylglyceryl-2-aminoethylphosphonate; Diacylglyceryl-N-trimethyl-2-aminoethylphosphonate; Lipophosphonoglycan; (2-Amino-1-hydroxyethyl)phosphonate; N-Monomethyl-2-aminoethylphosphonate; N-Dimethyl-2-aminoethylphosphonate; Ceramide 2-aminoethylphosphonate; Phosphonoacetate; Ciliatocholate; 1-Carboxyvinyl carboxyphosphonate; 3-(Hydrohydroxyphosphoryl)pyruvate; 2-Hydroxyethylphosphonate; (S)-2-Hydroxypropylphosphonate; Fosfomycin; Hydroxymethylphosphonate; Phosphonoformate; Bialaphos; N-Trimethyl-2-aminoethylphosphonate; Rhizocticin B; 2-Oxo-4-phosphonobutanoate; FR 900098; Formylphosphonate; Rhizocticin A; Phosphonoformyl-CMP; 2-Phosphinomethylmalate; Deamino-alpha-keto-demethylphosphinothricin; N-Acetyldemethylphosphinothricin; N-Acetyldemethylphosphinothricin tripeptide; N-Acetylbialaphos; N-Acetylphosphinothricin; Rhizocticin C; Rhizocticin D; Demethylphosphinothricin; Methylphosphonate; alpha-D-Ribose 1-methylphosphonate 5-triphosphate; alpha-D-Ribose 1-methylphosphonate 5-phosphate; alpha-D-Ribose 1,2-cyclic phosphate 5-phosphate; D-Ribose 2,5-bisphosphate; 3-Phosphinomethylmalate; 2-Acetamidoethylphosphonate; N-Ethylacetamide; (R)-2-(Phosphonomethyl)malate
